A KEGG organism pathway
Organism: Streptomyces atratus (Prokaryotes > Bacteria > Actinomycetota > Streptomyces)
Derived from the reference map by orthology, which does not show that the pathway is active here.

Reaction sequence 1
Step 1: Acetyl-CoA + Oxaloacetate <=> Citrate. Citrate + CoA <=> Acetyl-CoA + H2O + Oxaloacetate (R00351, EC 2.3.3.1). Catalysed by citrate synthase: C5746_30950, C5746_30955, C5746_14765, C5746_23650.
Step 2: Citrate <=> Isocitrate. Citrate <=> cis-Aconitate + H2O (R01325, EC 4.2.1.3). Catalysed by aconitate hydratase: acnA (C5746_32160). Then: Isocitrate <=> cis-Aconitate + H2O (R01900, EC 4.2.1.3). Catalysed by aconitate hydratase: acnA. Alternatively: Citrate <=> Isocitrate (R01324, EC 4.2.1.3). Catalysed by aconitate hydratase: acnA.
Step 3: Isocitrate => 2-Oxoglutarate. Isocitrate + NADP+ <=> Oxalosuccinate + NADPH + H+ (R01899, EC 1.1.1.42). Catalysed by isocitrate dehydrogenase: C5746_03425. Then: Oxalosuccinate <=> 2-Oxoglutarate + CO2 (R00268, EC 1.1.1.42). Catalysed by isocitrate dehydrogenase: C5746_03425. Alternatively: Isocitrate + NADP+ <=> 2-Oxoglutarate + CO2 + NADPH + H+ (R00267, EC 1.1.1.42). Catalysed by isocitrate dehydrogenase: C5746_03425.
Step 4: 2-Oxoglutarate + Enzyme N6-(lipoyl)lysine => [Dihydrolipoyllysine-residue succinyltransferase] S-succinyldihydrolipoyllysine. 2-Oxoglutarate + Thiamin diphosphate <=> 3-Carboxy-1-hydroxypropyl-ThPP + CO2 (R00621, EC 1.2.4.2). Catalysed by multifunctional 2-oxoglutarate metabolism enzyme: kgd (C5746_28020). Then: 3-Carboxy-1-hydroxypropyl-ThPP + Enzyme N6-(lipoyl)lysine <=> [Dihydrolipoyllysine-residue succinyltransferase] S-succinyldihydrolipoyllysine + Thiamin diphosphate (R03316, EC 1.2.4.2). Catalysed by multifunctional 2-oxoglutarate metabolism enzyme: kgd. Alternatively: 2-Oxoglutarate + Enzyme N6-(lipoyl)lysine <=> [Dihydrolipoyllysine-residue succinyltransferase] S-succinyldihydrolipoyllysine + CO2 (R01700, EC 1.2.4.2). Catalysed by multifunctional 2-oxoglutarate metabolism enzyme: kgd.
Step 5: [Dihydrolipoyllysine-residue succinyltransferase] S-succinyldihydrolipoyllysine <=> Succinyl-CoA + Enzyme N6-(dihydrolipoyl)lysine. Succinyl-CoA + Enzyme N6-(dihydrolipoyl)lysine <=> CoA + [Dihydrolipoyllysine-residue succinyltransferase] S-succinyldihydrolipoyllysine (R02570, EC 2.3.1.61). Catalysed by multifunctional 2-oxoglutarate metabolism enzyme: kgd.
Step 6: Enzyme N6-(dihydrolipoyl)lysine <=> Enzyme N6-(lipoyl)lysine. Enzyme N6-(dihydrolipoyl)lysine + NAD+ <=> Enzyme N6-(lipoyl)lysine + NADH + H+ (R07618, EC 1.8.1.4). Catalysed by dihydrolipoyl dehydrogenase: lpdA (C5746_11920).
* Alternative to steps 4-5: 2-Oxoglutarate <=> Succinyl-CoA. 2 Reduced ferredoxin + Succinyl-CoA + CO2 + 2 H+ <=> 2 Oxidized ferredoxin + 2-Oxoglutarate + CoA (R01197, EC 1.2.7.11, 1.2.7.3). Catalysed by 2-oxoglutarate/2-oxoacid ferredoxin oxidoreductase subunit alpha: C5746_24410; 2-oxoglutarate/2-oxoacid ferredoxin oxidoreductase subunit beta: C5746_24405.
Step 7: Succinyl-CoA <=> Succinate. ATP + Succinate + CoA <=> ADP + Orthophosphate + Succinyl-CoA (R00405, EC 6.2.1.5). Catalysed by succinyl-CoA synthetase alpha subunit: C5746_25375; succinyl-CoA synthetase beta subunit: C5746_25370.
Step 8: Succinate <=> Fumarate. Quinone + Succinate <=> Hydroquinone + Fumarate (R02164, EC 1.3.5.1). Catalysed by succinate dehydrogenase flavoprotein subunit: C5746_36960, C5746_25545; succinate dehydrogenase iron-sulfur subunit: C5746_36965, C5746_25540; succinate dehydrogenase cytochrome b subunit: C5746_36955, sdhC (C5746_25555); succinate dehydrogenase membrane anchor subunit: C5746_25550.
Step 9: Fumarate <=> (S)-Malate. (S)-Malate <=> Fumarate + H2O (R01082, EC 4.2.1.2). Catalysed by fumarate hydratase, class I: C5746_26810; fumarate hydratase, class II: aspA (C5746_26785).
Step 10: (S)-Malate <=> Oxaloacetate. (S)-Malate + NAD+ <=> Oxaloacetate + NADH + H+ (R00342, EC 1.1.1.37). Catalysed by malate dehydrogenase: C5746_25425.

Further reactions
* Pyruvate <=> Acetyl-CoA. 2 Reduced ferredoxin + Acetyl-CoA + CO2 + 2 H+ <=> 2 Oxidized ferredoxin + Pyruvate + CoA (R01196, EC 1.2.7.11). Catalysed by 2-oxoglutarate/2-oxoacid ferredoxin oxidoreductase subunit alpha: C5746_24410; 2-oxoglutarate/2-oxoacid ferredoxin oxidoreductase subunit beta: C5746_24405.
* Pyruvate + Thiamin diphosphate => 2-(alpha-Hydroxyethyl)thiamine diphosphate. Pyruvate + Thiamin diphosphate <=> 2-(alpha-Hydroxyethyl)thiamine diphosphate + CO2 (R00014, EC 1.2.4.1). Catalysed by pyruvate dehydrogenase E1 component: aceE (C5746_11935), aceE (C5746_13185).
* 2-(alpha-Hydroxyethyl)thiamine diphosphate + Enzyme N6-(lipoyl)lysine <=> [Dihydrolipoyllysine-residue acetyltransferase] S-acetyldihydrolipoyllysine + Thiamin diphosphate (R03270, EC 1.2.4.1). Catalysed by pyruvate dehydrogenase E1 component: aceE.
* Oxaloacetate => Phosphoenolpyruvate. GTP + Oxaloacetate <=> GDP + Phosphoenolpyruvate + CO2 (R00431, EC 4.1.1.32). Catalysed by phosphoenolpyruvate carboxykinase (GTP): C5746_26305.
* Oxaloacetate => Phosphoenolpyruvate. ITP + Oxaloacetate <=> IDP + Phosphoenolpyruvate + CO2 (R00726, EC 4.1.1.32). Catalysed by phosphoenolpyruvate carboxykinase (GTP): C5746_26305.

Compounds on the reference map, across all species
Pyruvate; Acetyl-CoA; 2-Oxoglutarate; Oxaloacetate; Succinate; Thiamin diphosphate; Phosphoenolpyruvate; Succinyl-CoA; Fumarate; (S)-Malate; Citrate; Isocitrate; cis-Aconitate; 2-(alpha-Hydroxyethyl)thiamine diphosphate; Oxalosuccinate; 3-Carboxy-1-hydroxypropyl-ThPP; Enzyme N6-(lipoyl)lysine; Enzyme N6-(dihydrolipoyl)lysine; [Dihydrolipoyllysine-residue succinyltransferase] S-succinyldihydrolipoyllysine; [Dihydrolipoyllysine-residue acetyltransferase] S-acetyldihydrolipoyllysine

Name of this pathway: Citrate cycle (TCA cycle) - Streptomyces atratus
KEGG pathway sata00020
Class: Metabolism > Carbohydrate metabolism

The citrate cycle (TCA cycle, Krebs cycle) is an important aerobic pathway for the final steps of the oxidation of carbohydrates and fatty acids. The cycle starts with acetyl-CoA, the activated form of acetate, derived from glycolysis and pyruvate oxidation for carbohydrates and from beta oxidation of fatty acids. The two-carbon acetyl group in acetyl-CoA is transferred to the four-carbon compound of oxaloacetate to form the six-carbon compound of citrate. In a series of reactions two carbons in citrate are oxidized to CO2 and the reaction pathway supplies NADH for use in the oxidative phosphorylation and other metabolic processes. The pathway also supplies important precursor metabolites including 2-oxoglutarate. At the end of the cycle the remaining four-carbon part is transformed back to oxaloacetate. According to the genome sequence data, many organisms seem to lack genes for the full cycle, but contain genes for specific segments.

Modules complete in this genome
* Citrate cycle, first carbon oxidation, oxaloacetate => 2-oxoglutarate (M00010)
* Citrate cycle, second carbon oxidation, 2-oxoglutarate => oxaloacetate (M00011)
* Gluconeogenesis, oxaloacetate => fructose-6P (M00003)
* Citrate cycle (TCA cycle, Krebs cycle) (M00009)

Related pathways
* Glycolysis / Gluconeogenesis; Ascorbate and aldarate metabolism; Fatty acid biosynthesis; Fatty acid degradation; Oxidative phosphorylation; Arginine biosynthesis; Alanine, aspartate and glutamate metabolism; Valine, leucine and isoleucine degradation; Tyrosine metabolism; D-Amino acid metabolism; Glyoxylate and dicarboxylate metabolism
